# TGF-beta signaling pathway - Anopheles marshallii
KEGG pathway amrs04350
Organism: Anopheles marshallii (Eukaryotes > Animals > Insects > Diptera)
Genes are placed on KEGG's reference pathway by orthology. The organism may not use every step.
Only part of this genome's gene assignments is listed here.
Class: Environmental Information Processing > Signal transduction

The transforming growth factor-beta (TGF-beta) family members, which include TGF-betas, activins and bone morphogenetic proteins (BMPs), are structurally related secreted cytokines found in species ranging from worms and insects to mammals. A wide spectrum of cellular functions such as proliferation, apoptosis, differentiation and migration are regulated by TGF-beta family members. TGF-beta family member binds to the Type II receptor and recruits Type I, whereby Type II receptor phosphorylates and activates Type I. The Type I receptor, in turn, phosphorylates receptor-activated Smads ( R-Smads: Smad1, Smad2, Smad3, Smad5, and Smad8). Once phosphorylated, R-Smads associate with the co-mediator Smad, Smad4, and the heteromeric complex then translocates into the nucleus. In the nucleus, Smad complexes activate specific genes through cooperative interactions with other DNA-binding and coactivator (or co-repressor) proteins.

Interactions and regulation (reference wiring, genes placed by orthology)
- Actbeta activates tkv.
- tkv activates Mad by phosphorylation.
- tkv binds wit and fra.
- Mad activates Med.
- rl inhibits Mad and Smox.
- Smox activates Med.
- 128715158 [TMEM53]/128719335 [TMEM53] inhibits Mad.
- MAN1 inhibits Mad and Smox.
- babo activates Smox by phosphorylation.
- Smurf inhibits babo.
- Sara dissociates from Smox.
- The complex of Med + Smox activates the complex of Dp + E2f2 + 128713661 [RBL1].
- The complex of 128715712 [SKP1] + Cul1 + 128711158 [RBX1] inhibits Smox.
- HDAC1 inhibits Med.
- 128712139 [TGIF1] inhibits Smox.
- Actbeta activates put.
- Rho1 activates 128714133 [ROCK1].
- mts/Pp2A-29B activates S6k by dephosphorylation.

Genes
- 128715712: S-phase kinase-associated protein 1 [K03094]
- Cul1 (128715504): cullin 1 [K03347]
- Pp2A-29B (128715616): serine/threonine-protein phosphatase 2A regulatory subunit A [K03456]
- 128711158: E3 ubiquitin-protein ligase RBX1 [K03868; EC 2.3.2.32]
- rl (128714049): mitogen-activated protein kinase 1/3 [K04371; EC 2.7.11.24]
- mts (128711831): serine/threonine-protein phosphatase 2A catalytic subunit [K04382; EC 3.1.3.16]
- nej (128713669): E1A/CREB-binding protein [K04498; EC 2.3.1.48]
- Med (128710304): mothers against decapentaplegic homolog 4 [K04501]
- Rho1 (128714157): Ras homolog gene family, member A [K04513]
- 128714133: Rho-associated protein kinase 1 [K04514; EC 2.7.11.39]
- sog (128706976): chordin [K04657]
- wit (128713456): bone morphogenetic protein receptor type-2 [K04671; EC 2.7.11.30]
- babo (128711102): TGF-beta receptor type-1 [K04674; EC 2.7.11.30]
- Mad (128715636): mothers against decapentaplegic homolog 1 [K04676]
- Smurf (128719433): E3 ubiquitin ligase SMURF1/2 [K04678; EC 2.3.2.26]
- Sara (128708044): MAD, mothers against decapentaplegic interacting protein [K04679]
- 128713661: retinoblastoma-like protein 1 [K04681]
- E2f2 (128716396): transcription factor E2F4/5 [K04682]
- Dp (128719941): transcription factor Dp-1 [K04683]
- S6k (128713989): ribosomal protein S6 kinase beta [K04688; EC 2.7.11.1]
- HDAC1 (128714503): histone deacetylase 1/2 [K06067; EC 3.5.1.98]
- fra (128710824): neogenin [K06766]
- tkv (128716165): bone morphogenetic protein receptor type-1B [K13578; EC 2.7.11.30]
- put (128716844): activin receptor type-2B [K13596; EC 2.7.11.30]
- 128712139: homeobox protein TGIF1 [K19383]
- MAN1 (128711241): inner nuclear membrane protein Man1 [K19410]
- 128710180: neuroblastoma suppressor of tumorigenicity 1 [K19558]
- Actbeta (128709824): inhibin beta B chain [K22687]
- 128715120: gremlin [K23318]
- loh (128712561): thrombospondin type-1 domain-containing protein 4 [K23377]
- Smox (128715370): mothers against decapentaplegic homolog 3 [K23605]
- 128715158: transmembrane protein 53-B [K28359]
- 128719335: uncharacterized protein LOC128719335 [K28359]
